Pyrimidine degradation in Mangrovibacillus cuniculi R1DC41

Genome GCF_015482585.1 (Bacilli); 5 of 7 orthologous groups present.

- SsuD, Pyrimidine monooxygenase RutA (COG2141; EC 1.14.99.46): G8O30_RS10105 (WP_239671963.1, 335 aa)
  (1) uracil + FMNH2 + NADH + O2 = (Z)-3-ureidoacrylate + FMN + NAD(+) + H2O + H(+). (2) thymine + FMNH2 + NADH + O2 = (Z)-2-methylureidoacrylate + FMN + NAD(+) + H2O + H(+)
- PncA, Ureidoacrylate amidohydrolase (COG1335; EC 3.5.1.110): G8O30_RS03045 (WP_239673522.1, 185 aa), G8O30_RS13795 (WP_239672630.1, 173 aa)
  (1) (Z)-3-ureidoacrylate + H2O + H(+) = (Z)-3-aminoacrylate + NH4(+) + CO2. (2) (Z)-2-methylureidoacrylate + H2O + H(+) = (Z)-2-methylaminoacrylate + NH4(+) + CO2
- RidA, Enamine deaminase RidA (COG0251; EC 3.5.99.10): G8O30_RS13955 (WP_239672655.1, 124 aa)
  (1) 2-iminobutanoate + H2O = 2-oxobutanoate + NH4(+). (2) 2-iminopropanoate + H2O = pyruvate + NH4(+)
- NfnB, Malonic semialdehyde reductase (COG0778; EC 1.1.1.298): G8O30_RS02105 (WP_239673350.1, 202 aa), G8O30_RS13200 (WP_239672522.1, 212 aa)
  3-hydroxypropanoate + NADP(+) = 3-oxopropanoate + NADPH + H(+)
- UraA, Xanthine/uracil permease (COG2233): G8O30_RS04545 (WP_239673803.1, 433 aa)
Not found in this genome: YdfG (COG4221), RutF (COG1853)
